# Protein processing in endoplasmic reticulum - Eggerthella lenta
KEGG pathway ele04141
Organism: Eggerthella lenta (Prokaryotes > Bacteria > Actinomycetota > Eggerthella)
The steps and any description are KEGG's general ones. This genome's genes are matched to them by orthology.
Class: Genetic Information Processing > Folding, sorting and degradation

Genes
* Elen_0192: heat shock protein Hsp90 [K04079]
* Elen_0391: heat shock protein Hsp20 [K13993]
